5,6,7,8-tetrahydromethanopterin biosynthesis in Halosegnis rubeus

Class: Cofactor biosynthesis. Proteins placed by automatic annotation (unreviewed entries).

Member: GTP cyclohydrolase IV (EC 3.5.4.39). Genes: mptA (DM867_01090, A0A5N5ULQ9)
  GTP + H2O = 7,8-dihydroneopterin 2',3'-cyclic phosphate + formate + diphosphate + H(+) [RHEA:25860]
Member: beta-ribofuranosylphenol 5'-phosphate synthase (EC 2.4.2.54). Genes: DM867_09885 (A0A5N5UEZ9)
  5-phospho-alpha-D-ribose 1-diphosphate + 4-hydroxybenzoate + H(+) = 4-(beta-D-ribofuranosyl)phenol 5'-phosphate + CO2 + diphosphate [RHEA:48556]
